Protein glycosylation in Paenarthrobacter nitroguajacolicus

Class: Protein modification. Proteins placed by automatic annotation (unreviewed entries).

Other members. Genes: FQP90_00190 (A0A558HBW3)
